D-alanine biosynthesis in Planomonospora parontospora subsp. sphaerica

Class: Amino-acid biosynthesis. Proteins placed by automatic annotation (unreviewed entries).

Sub-pathway: D-alanine from L-alanine
Step 1 of 1: alanine racemase (EC 5.1.1.1). Genes: PS9374_02096 (A0A161LNE1)
  L-alanine = D-alanine [RHEA:20249]
